# DNA damage response > homologous recombination repair (HR) > Smc5-Smc6 complex > NSE2-SMC5-SMC6 subcomplex > component SMC5

Organism: Spirodela polyrhiza
Source: MapMan bin assignment (PLAZA 5.0)

Genes assigned to this bin (1):
- Spipo4G0033900

Identifier: 14.3.6.1.1
Parent bin: DNA damage response > homologous recombination repair (HR) > Smc5-Smc6 complex > NSE2-SMC5-SMC6 subcomplex
